Organism: Enterobacter genomosp. O. Proteins placed by automatic annotation (unreviewed entries).

Member: D-alanine--D-alanine ligase (EC 6.3.2.4). Genes: ddl (AWI28_12115, A0A0X4EU89), ddl (AWI28_11050, A0A0X4EV81)
  2 D-alanine + ATP = D-alanyl-D-alanine + ADP + phosphate + H(+) [RHEA:11224]
Member: UDP-N-acetylmuramate dehydrogenase (EC 1.3.1.98). Genes: murB (AWI28_16990, A0A0X4EP62)
  UDP-N-acetyl-alpha-D-muramate + NADP(+) = UDP-N-acetyl-3-O-(1-carboxyvinyl)-alpha-D-glucosamine + NADPH + H(+) [RHEA:12248]
Member: glutamate racemase (EC 5.1.1.3). Genes: murI (AWI28_22475, A0A0X4EGR7)
  L-glutamate = D-glutamate [RHEA:12813]
Member: UDP-N-acetylmuramoyl-L-alanine--D-glutamate ligase (EC 6.3.2.9). Genes: murD (AWI28_12095, A0A0X4EU94)
  UDP-N-acetyl-alpha-D-muramoyl-L-alanine + D-glutamate + ATP = UDP-N-acetyl-alpha-D-muramoyl-L-alanyl-D-glutamate + ADP + phosphate + H(+) [RHEA:16429]
Member: UDP-N-acetylglucosamine 1-carboxyvinyltransferase (EC 2.5.1.7). Genes: murA (AWI28_01295, A0A0X4EIC2)
  phosphoenolpyruvate + UDP-N-acetyl-alpha-D-glucosamine = UDP-N-acetyl-3-O-(1-carboxyvinyl)-alpha-D-glucosamine + phosphate [RHEA:18681]
Member: UDP-N-acetylmuramate--L-alanine ligase (EC 6.3.2.8). Genes: murC (AWI28_12110, A0A0X4EU96)
  UDP-N-acetyl-alpha-D-muramate + L-alanine + ATP = UDP-N-acetyl-alpha-D-muramoyl-L-alanine + ADP + phosphate + H(+) [RHEA:23372]
Member: UDP-N-acetylmuramoyl-L-alanyl-D-glutamate--2,6-diaminopimelate ligase (EC 6.3.2.13). Genes: murE (AWI28_12080, A0A0X4EUB9)
  UDP-N-acetyl-alpha-D-muramoyl-L-alanyl-D-glutamate + meso-2,6-diaminopimelate + ATP = UDP-N-acetyl-alpha-D-muramoyl-L-alanyl-gamma-D-glutamyl-meso-2,6-diaminopimelate + ADP + phosphate + H(+) [RHEA:23676]
Member: peptidoglycan glycosyltransferase (EC 2.4.99.28). Genes: mtgA (AWI28_01205, A0A0X4EIC0), AWI28_21345 (A0A0X4EIX8), mrcB (AWI28_20055, A0A0X4EKC0), mrcA (AWI28_15485, A0A0X4EQ67), mrdB (AWI28_13390, A0A0X4ETH0), ftsW (AWI28_12100, A0A0X4EUD6)
  [GlcNAc-(1->4)-Mur2Ac(oyl-L-Ala-gamma-D-Glu-L-Lys-D-Ala-D-Ala)](n)-di-trans,octa-cis-undecaprenyl diphosphate + beta-D-GlcNAc-(1->4)-Mur2Ac(oyl-L-Ala-gamma-D-Glu-L-Lys-D-Ala-D-Ala)-di-trans,octa-cis-undecaprenyl diphosphate = [GlcNAc-(1->4)-Mur2Ac(oyl-L-Ala-gamma-D-Glu-L-Lys-D-Ala-D-Ala)](n+1)-di-trans,octa-cis-undecaprenyl diphosphate + di-trans,octa-cis-undecaprenyl diphosphate + H(+) [RHEA:23708]
Member: UDP-N-acetylmuramoyl-tripeptide--D-alanyl-D-alanine ligase (EC 6.3.2.10). Genes: murF (AWI28_12085, A0A0X4EU98)
  D-alanyl-D-alanine + UDP-N-acetyl-alpha-D-muramoyl-L-alanyl-gamma-D-glutamyl-meso-2,6-diaminopimelate + ATP = UDP-N-acetyl-alpha-D-muramoyl-L-alanyl-gamma-D-glutamyl-meso-2,6-diaminopimeloyl-D-alanyl-D-alanine + ADP + phosphate + H(+) [RHEA:28374]
Member: phospho-N-acetylmuramoyl-pentapeptide-transferase (EC 2.7.8.13). Genes: mraY (AWI28_12090, A0A0X4EU79)
  UDP-N-acetyl-alpha-D-muramoyl-L-alanyl-gamma-D-glutamyl-meso-2,6-diaminopimeloyl-D-alanyl-D-alanine + di-trans,octa-cis-undecaprenyl phosphate = di-trans,octa-cis-undecaprenyl diphospho-N-acetyl-alpha-D-muramoyl-L-alanyl-D-glutamyl-meso-2,6-diaminopimeloyl-D-alanyl-D-alanine + UMP [RHEA:28386]
Member: undecaprenyldiphospho-muramoylpentapeptide beta-N-acetylglucosaminyltransferase (EC 2.4.1.227). Genes: murG (AWI28_12105, A0A0X4EU91)
  di-trans,octa-cis-undecaprenyl diphospho-N-acetyl-alpha-D-muramoyl-L-alanyl-D-glutamyl-meso-2,6-diaminopimeloyl-D-alanyl-D-alanine + UDP-N-acetyl-alpha-D-glucosamine = di-trans,octa-cis-undecaprenyl diphospho-[N-acetyl-alpha-D-glucosaminyl-(1->4)]-N-acetyl-alpha-D-muramoyl-L-alanyl-D-glutamyl-meso-2,6-diaminopimeloyl-D-alanyl-D-alanine + UDP + H(+) [RHEA:31227]
Other members. Genes: ftsI (AWI28_05020, A0A0X4ECZ8), AWI28_21060 (A0A0X4EJP6), AWI28_14290 (A0A0X4ER14), AWI28_02130 (A0A0X4ERF5), murJ (AWI28_02355, A0A0X4ERI6), AWI28_13380 (A0A0X4ETE7), mrdA (AWI28_13395, A0A0X4ETF2), AWI28_12700 (A0A0X4ETW2), AWI28_12595 (A0A0X4EU36), ftsI (AWI28_12075, A0A0X4EU83), AWI28_10815 (A0A0X4EV22), AWI28_10395 (A0A0X4EVN0), AWI28_09470 (A0A0X4EWV2)

Pathway: peptidoglycan biosynthesis (cell wall biogenesis) in Enterobacter genomosp. O.
